Set: KEGG_LIPOXYGENASE
Species: Populus trichocarpa
Database: PlantGSEA
Description: lipoxygenase

Genes (14):
Potri.001G015400 Potri.001G015500 Potri.001G015600 Potri.001G167700 Potri.003G067600 Potri.005G032400 Potri.005G032700 Potri.008G151500 Potri.008G178000 Potri.009G022400 Potri.010G057100 Potri.010G089500 Potri.013G022000 Potri.017G046200
